phaeogem Chordaria linearis: reductive TCA cycle I
Organism: Chordaria linearis
7 reactions and 22 genes.

1. ATP:citrate oxaloacetate-lyase ((pro-3S)-CH2COO- ->acetyl-CoA)
   citrate + coenzyme A + ATP => oxaloacetate + acetyl-CoA + phosphate + ADP  (cytosol)
   Genes: C_linearis_contig28_7226_1

2. (S)-malate:NAD+ oxidoreductase
   (S)-malate + NAD+ <=> oxaloacetate + NADH + H+  (cytosol)
   Genes: (C_linearis_contig41_10354_1 and C_linearis_contig82_16009_1) or (C_linearis_contig23_5840_1) or (C_linearis_contig24_6061_1) or (C_linearis_contig64_13756_1) or (C_linearis_contig41_10354_1) or (C_linearis_contig82_16009_1) or (C_linearis_contig82_16008_1)

3. (S)-Malate hydro-lyase
   (S)-malate <=> fumarate + H2O  (cytosol)
   Genes: (C_linearis_contig28_6999_1) or (C_linearis_contig36_9153_1) or (C_linearis_contig60_13252_1) or (C_linearis_contig58_12742_1) or (C_linearis_contig58_12743_1) or (C_linearis_contig58_12743_1 and C_linearis_contig58_12742_1)

4. FRD
   a menaquinol + fumarate <=> a menaquinone + succinate  (cytosol)
   Genes: (C_linearis_contig68_14155_1) or (C_linearis_contig86_16190_1) or (C_linearis_contig1_238_1) or (C_linearis_contig74_15039_1) or (C_linearis_contig11_1318_1)

5. Succinate:CoA ligase (ADP-forming)
   succinate + coenzyme A + ATP <=> ADP + phosphate + succinyl-CoA  (cytosol)
   Genes: (C_linearis_contig46_10997_1) or (C_linearis_contig23_6025_1)

6. IDH (ambiguous)
   D-threo-isocitrate + NADP+ <=> 2-oxoglutarate + CO2 + NADPH  (cytosol)
   Genes: C_linearis_contig77_15277_1

7. Pyruvate:carbon-dioxide ligase (ADP-forming)
   pyruvate + hydrogencarbonate + ATP => H+ + oxaloacetate + ADP + phosphate  (cytosol)
   Genes: (C_linearis_contig16_3649_1) or (C_linearis_contig8_15712_1)